L-arginine biosynthesis in Helicobacter pylori G27

Class: Amino-acid biosynthesis. Proteins placed by automatic annotation (unreviewed entries).

Sub-pathway: carbamoyl phosphate from bicarbonate
Step 1 of 1: carbamoyl-phosphate synthase (glutamine-hydrolyzing) (EC 6.3.5.5). Genes: carA (HPG27_1181, B5Z8N2)
  hydrogencarbonate + L-glutamine + 2 ATP + H2O = carbamoyl phosphate + L-glutamate + 2 ADP + phosphate + 2 H(+) [RHEA:18633]
  L-glutamine + H2O = L-glutamate + NH4(+) [RHEA:15889]
Step 1 of 1: carbamoyl-phosphate synthase (glutamine-hydrolyzing) (EC 6.3.5.5); carbamoyl-phosphate synthase (ammonia) (EC 6.3.4.16). Genes: carB (HPG27_868, B5Z7S3)
  hydrogencarbonate + L-glutamine + 2 ATP + H2O = carbamoyl phosphate + L-glutamate + 2 ADP + phosphate + 2 H(+) [RHEA:18633]
  hydrogencarbonate + NH4(+) + 2 ATP = carbamoyl phosphate + 2 ADP + phosphate + 2 H(+) [RHEA:18029]
